CTP biosynthesis via salvage pathway in Candidatus Enterococcus wittei

Class: Pyrimidine metabolism. Proteins placed by automatic annotation (unreviewed entries).

Sub-pathway: CTP from cytidine
Step 1 of 3: uridine/cytidine kinase (EC 2.7.1.48). Genes: udk (A5844_001116, A0A242K0J3)
  cytidine + ATP = CMP + ADP + H(+) [RHEA:24674]
  uridine + ATP = UMP + ADP + H(+) [RHEA:16825]
